# Coenzyme metabolism > tetrahydrofolate metabolism > bifunctional dihydropterin diphosphokinase and dihydropteroate synthase

Organism: Ananas comosus
Source: MapMan bin assignment (PLAZA 5.0)

Genes assigned to this bin (1):
- Aco002297

Identifier: 7.5.3
Parent bin: Coenzyme metabolism > tetrahydrofolate metabolism
